Organism: Vibrio mytili. Proteins placed by automatic annotation (unreviewed entries).

Other members. Genes: lspA (SU60_19535, A0A0C3HMX1), lspA (SU60_05780, A0A0C3IBF1)

Pathway: lipoprotein biosynthesis (signal peptide cleavage) (protein modification) in Vibrio mytili.
